Lipoprotein biosynthesis (diacylglyceryl transfer) in Solobacterium moorei F0204

Class: Protein modification. Proteins placed by automatic annotation (unreviewed entries).

Member: phosphatidylglycerol--prolipoprotein diacylglyceryl transferase (EC 2.5.1.145). Genes: lgt (HMPREF9430_01349, E7MP70)
  L-cysteinyl-[prolipoprotein] + a 1,2-diacyl-sn-glycero-3-phospho-(1'-sn-glycerol) = an S-1,2-diacyl-sn-glyceryl-L-cysteinyl-[prolipoprotein] + sn-glycerol 1-phosphate + H(+) [RHEA:56712]
